# Pyruvate metabolism - Parabacteroides absconsus
KEGG pathway pabc00620
Organism: Parabacteroides absconsus (Prokaryotes > Bacteria > Bacteroidota > Parabacteroides)
Derived from the reference map by orthology, which does not show that the pathway is active here.
Only part of this genome's gene assignments is listed here.
Class: Metabolism > Carbohydrate metabolism

## Pyruvate oxidation, pyruvate => acetyl-CoA (module M00307, complete in this genome)
1) Pyruvate + Thiamin diphosphate => 2-(alpha-Hydroxyethyl)thiamine diphosphate. Reaction R00014.
2) 2-(alpha-Hydroxyethyl)thiamine diphosphate + Enzyme N6-(lipoyl)lysine => [Dihydrolipoyllysine-residue acetyltransferase] S-acetyldihydrolipoyllysine + Thiamin diphosphate. Reaction R03270.
3) [Dihydrolipoyllysine-residue acetyltransferase] S-acetyldihydrolipoyllysine <=> Acetyl-CoA + Enzyme N6-(dihydrolipoyl)lysine. Reaction R02569.
  Alternative to steps 1-3: Pyruvate => Acetyl-CoA. Pyruvate + CoA + NAD+ <=> Acetyl-CoA + CO2 + NADH + H+ (R00209, EC 1.2.1.104). Catalysed by dihydrolipoyl dehydrogenase: lpdA (NEE14_011455). Alternatively: 2 Reduced ferredoxin + Acetyl-CoA + CO2 + 2 H+ <=> 2 Oxidized ferredoxin + Pyruvate + CoA (R01196, EC 1.2.7.1, 1.2.7.11). Catalysed by 2-oxoglutarate/2-oxoacid ferredoxin oxidoreductase subunit alpha: NEE14_002500; 2-oxoglutarate/2-oxoacid ferredoxin oxidoreductase subunit beta: NEE14_012745; pyruvate-ferredoxin/flavodoxin oxidoreductase: nifJ (NEE14_004030). Alternatively: Pyruvate + CoA + Oxidized flavodoxin <=> Acetyl-CoA + CO2 + Reduced flavodoxin (R10866, EC 1.2.8.1). Catalysed by pyruvate-ferredoxin/flavodoxin oxidoreductase: nifJ.
4) Enzyme N6-(dihydrolipoyl)lysine <=> Enzyme N6-(lipoyl)lysine. Enzyme N6-(dihydrolipoyl)lysine + NAD+ <=> Enzyme N6-(lipoyl)lysine + NADH + H+ (R07618, EC 1.8.1.4). Catalysed by dihydrolipoyl dehydrogenase: lpdA.

## Further reactions
  Pyruvate <=> Phosphoenolpyruvate. ATP + Pyruvate + Orthophosphate <=> AMP + Phosphoenolpyruvate + Diphosphate (R00206, EC 2.7.9.1). Catalysed by pyruvate, orthophosphate dikinase: ppdK (NEE14_001640).
  Acetyl-CoA <=> Acetyl phosphate. Acetyl-CoA + Orthophosphate <=> CoA + Acetyl phosphate (R00230, EC 2.3.1.8). Catalysed by phosphate acetyltransferase: pta (NEE14_010495).
  Phosphoenolpyruvate => Pyruvate. ATP + Pyruvate <=> ADP + Phosphoenolpyruvate (R00200, EC 2.7.1.40). Catalysed by pyruvate kinase: pyk (NEE14_010570).
  (R)-Lactate => Pyruvate. (R)-Lactate + Acceptor <=> Pyruvate + Reduced acceptor (R00297, EC 1.1.99.6). Catalysed by D-lactate dehydrogenase: NEE14_002140.
  Oxaloacetate <=> Phosphoenolpyruvate. ATP + Oxaloacetate <=> ADP + Phosphoenolpyruvate + CO2 (R00341, EC 4.1.1.49). Catalysed by phosphoenolpyruvate carboxykinase (ATP): pckA (NEE14_012535).
  Phosphoenolpyruvate => Pyruvate. Nucleoside triphosphate + Pyruvate <=> NDP + Phosphoenolpyruvate (R02320, EC 2.7.1.40). Catalysed by pyruvate kinase: pyk.
  Oxaloacetate => Pyruvate. Oxaloacetate + 2 Sodium cation <=> Pyruvate + CO2 + 2 Sodium cation (R12212, EC 7.2.4.2). Catalysed by carboxybiotin decarboxylase: NEE14_013730.
  Methylglyoxal => Pyruvate. Methylglyoxal + NAD+ + H2O <=> Pyruvate + NADH + H+ (R00203, EC 1.2.1.22). Catalysed by lactaldehyde dehydrogenase / glycolaldehyde dehydrogenase: aldA (NEE14_007435).
  (S)-Lactaldehyde => (S)-Lactate. (S)-Lactaldehyde + NAD+ + H2O <=> (S)-Lactate + NADH + H+ (R01446, EC 1.2.1.22). Catalysed by lactaldehyde dehydrogenase / glycolaldehyde dehydrogenase: aldA.

## Modules complete in this genome
  Phosphate acetyltransferase-acetate kinase pathway, acetyl-CoA => acetate (M00579)
  Pyruvate oxidation, pyruvate => acetyl-CoA (M00307)
  CAM (Crassulacean acid metabolism), light (M00169)
